CACNG2: predicted functional interactions
Reactome functional interaction network. Organism: Homo sapiens.

- CACNG2 has a predicted functional interaction (classifier score) with GRIA2 (0.94).